# Lipid metabolism > fatty acid metabolism > endoplasmic reticulum-localized fatty acid elongase (FAE) system > very long chain fatty acid elongation

Organism: Oryza sativa Japonica Group
Source: MapMan bin assignment (MapMan store resource 541)

Lipid metabolism > fatty acid metabolism > endoplasmic reticulum-localized fatty acid elongase (FAE) system > very long chain fatty acid elongation > catalytic protein (CER2) (1):
LOC4336955

Identifier: 5.1.6.2
Parent bin: Lipid metabolism > fatty acid metabolism > endoplasmic reticulum-localized fatty acid elongase (FAE) system
Child terms with annotated genes: Lipid metabolism > fatty acid metabolism > endoplasmic reticulum-localized fatty acid elongase (FAE) system > very long chain fatty acid elongation > catalytic protein (CER2) (1)
